DNA replication in Verminephrobacter eiseniae EF01-2

Class: Genetic information processing. Proteins placed by automatic annotation (unreviewed entries).

Member: ribonucleoside-diphosphate reductase (EC 1.17.4.1). Genes: Veis_1495 (A1WHZ8), Veis_1496 (A1WHZ9)
  a 2'-deoxyribonucleoside 5'-diphosphate + [thioredoxin]-disulfide + H2O = a ribonucleoside 5'-diphosphate + [thioredoxin]-dithiol [RHEA:23252]
